A KEGG organism pathway
Organism: Pseudomonas mediterranea (Prokaryotes > Bacteria > other Gammaproteobacteria > Pseudomonas)
Genes are placed on KEGG's reference pathway by orthology. The organism may not use every step.

## Reaction sequence 1
1. Nitrate <=> Nitrite. Nitrite + Acceptor + H2O <=> Nitrate + Reduced acceptor (R00798, EC 1.7.99.-). Catalysed by nitrate reductase / nitrite oxidoreductase, alpha subunit: E3Z27_15745; nitrate reductase / nitrite oxidoreductase, beta subunit: narH (E3Z27_15740); assimilatory nitrate reductase catalytic subunit: E3Z27_08955; nitrate reductase gamma subunit: narI (E3Z27_15730).
2. Nitrite => Ammonia. Ammonia + 3 NAD+ + 2 H2O <=> Nitrite + 3 NADH + 3 H+ (R00787, EC 1.7.1.15, 1.7.1.4). Catalysed by nitrite reductase (NADH) large subunit: nirB (E3Z27_15045); nitrite reductase (NADH) small subunit: nirD (E3Z27_15040); nitrite reductase [NAD(P)H] small subunit: nirD (E3Z27_08960); nitrite reductase [NAD(P)H] large subunit: E3Z27_08965. Alternatively: Ammonia + 3 NADP+ + 2 H2O <=> Nitrite + 3 NADPH + 3 H+ (R00789, EC 1.7.1.4). Catalysed by nitrite reductase [NAD(P)H] small subunit: nirD; nitrite reductase [NAD(P)H] large subunit: E3Z27_08965.

## Reaction sequence 2 (genes listed for only part of it)
1. Nitrate <=> Nitrite. Reaction R00798 (E3Z27_15745, narH, E3Z27_08955, narI), as in step 1 of reaction sequence 1.
2. Nitrite => Nitric oxide. Nitric oxide + H2O + Ferricytochrome c <=> Nitrite + Ferrocytochrome c + H+ (R00783, EC 1.7.2.1). Catalysed by nitrite reductase (NO-forming) / hydroxylamine reductase: E3Z27_15870. Alternatively: Nitric oxide + H2O + Oxidized azurin <=> Nitrite + Reduced azurin + H+ (R00785, EC 1.7.2.1). Catalysed by nitrite reductase (NO-forming) / hydroxylamine reductase: E3Z27_15870.
3. Nitric oxide => Nitrous oxide. 2 Nitric oxide + 2 Ferrocytochrome c + 2 H+ <=> Nitrous oxide + 2 Ferricytochrome c + H2O (R00294, EC 1.7.2.5). Catalysed by nitric oxide reductase subunit C: E3Z27_15850; nitric oxide reductase subunit B: E3Z27_15845.
4. Nitrous oxide => Nitrogen. Reaction R02804. No gene is listed for this step.

## Further reactions
* Nitrate => Nitrite. Nitrate + Hydroquinone <=> Nitrite + Quinone + H2O (R09497, EC 1.7.5.1). Catalysed by nitrate reductase / nitrite oxidoreductase, alpha subunit: E3Z27_15745; nitrate reductase / nitrite oxidoreductase, beta subunit: narH; nitrate reductase gamma subunit: narI.
* Carbamoyl phosphate => Carbamate. ATP + Carbamate <=> ADP + Carbamoyl phosphate (R01395, EC 2.7.2.2). Catalysed by carbamate kinase: arcC (E3Z27_06340).
* Ammonia => L-Glutamine. ATP + L-Glutamate + Ammonia <=> ADP + Orthophosphate + L-Glutamine (R00253, EC 6.3.1.2). Catalysed by glutamine synthetase: E3Z27_01735, E3Z27_07105, E3Z27_09945, E3Z27_10190, E3Z27_21575, E3Z27_26890, E3Z27_26895.
* L-Glutamate <=> Ammonia. L-Glutamate + NAD+ + H2O <=> 2-Oxoglutarate + Ammonia + NADH + H+ (R00243, EC 1.4.1.2). Catalysed by glutamate dehydrogenase: E3Z27_12880.
* L-Glutamate <=> Ammonia. L-Glutamate + NADP+ + H2O <=> 2-Oxoglutarate + Ammonia + NADPH + H+ (R00248, EC 1.4.1.13). Catalysed by glutamate synthase (NADPH) large chain: gltB (E3Z27_02070); glutamate synthase (NADPH) small chain: E3Z27_02075.
* L-Glutamine => L-Glutamate. 2 L-Glutamate + NADP+ <=> L-Glutamine + 2-Oxoglutarate + NADPH + H+ (R00114, EC 1.4.1.13). Catalysed by glutamate synthase (NADPH) large chain: gltB; glutamate synthase (NADPH) small chain: E3Z27_02075.
* CO2 => HCO3-. HCO3- + H+ <=> CO2 + H2O (R10092, EC 4.2.1.1). Catalysed by carbonic anhydrase: E3Z27_14480, E3Z27_23780.
* HCO3- + Cyanate => Carbamate. Cyanate + H+ + HCO3- <=> CO2 + Carbamate (R03546, EC 4.2.1.104). Catalysed by cyanate lyase: cynS (E3Z27_14485).
* Hydroxylamine => Ammonia. Ammonia + NAD+ + H2O <=> Hydroxylamine + NADH + H+ (R00143, EC 1.7.99.1). Catalysed by nitrite reductase (NO-forming) / hydroxylamine reductase: E3Z27_15870.
* 2-Nitropropane => Nitrite. Ethylnitronate + Oxygen + Reduced FMN <=> Acetaldehyde + Nitrite + FMN + H2O (R00025, EC 1.13.12.16). Catalysed by nitronate monooxygenase: E3Z27_17025, E3Z27_25560.
* Nitrile => Ammonia. Nitrile + 2 H2O <=> Carboxylate + Ammonia (R00540, EC 3.5.5.1). Catalysed by nitrilase: E3Z27_13365.

## Other genes on the map
* E3Z27_08975: NarK family nitrate/nitrite MFS transporter [K02575]
* E3Z27_15750: NarK family nitrate/nitrite MFS transporter [K02575]
* E3Z27_15755: MFS transporter [K02575]

Name of this pathway: Nitrogen metabolism - Pseudomonas mediterranea
KEGG pathway pmed00910
Class: Metabolism > Energy metabolism

The biological process of the nitrogen cycle is a complex interplay among different microorganisms catalyzing different reactions, where nitrogen is found in various oxidation states ranging from +5 in nitrate to -3 in ammonia. The core nitrogen cycle involves four reduction pathways and two oxidation pathways. Nitrogen fixation is the process of reducing atmospheric molecular nitrogen to ammonia, a biologically useful reduced form incorporated into amino acids and other vital compounds. The ability of fixing atmospheric nitrogen by the nitrogenase enzyme complex is present in restricted prokaryotes (diazotrophs). The other reduction pathways are assimilatory nitrate reduction and dissimilatory nitrate reduction both for conversion to ammonia, and denitrification. Denitrification is a respiration in which nitrate or nitrite is reduced as a terminal electron acceptor under low oxygen or anoxic conditions, producing gaseous nitrogen compounds (N2, NO and N2O) to the atmosphere. The two oxidation pathways are nitrification and anaerobic ammonium oxidation (anammox). Nitrification is the oxidation of ammonia (NH3) with oxygen into nitrite followed by the oxidation of nitrite into nitrate. The first step is performed by ammonia-oxidizing microorganisms (e.g., Nitrosomonas and Nitrosococcus) and the second step by nitrite-oxidizing microorganisms (e.g., Nitrobacter). Anammox is a biochemical process of oxidizing ammonium (NH4+) into dinitrogen gas (N2) using nitrite as an electron acceptor. It occurs in the anammoxosome, a membrane bound compartment inside the cytoplasm, of anammox bacteria (e.g., Planctomycetes).

## Modules complete in this genome
* Assimilatory nitrate reduction, nitrate => ammonia (M00531)
* Dissimilatory nitrate reduction, nitrate => ammonia (M00530)
